MapMan bin: Solute transport > carrier-mediated transport > VIT family > metal cation transporter (VIT)
Species: Brachypodium distachyon
Database: MapMan bin assignment (PLAZA 5.0)
Identifier: 24.2.12.1
Parent bin: Solute transport > carrier-mediated transport > VIT family

Genes assigned to this bin (2):
- LOC100825674 (vacuolar iron transporter 1.1)
- LOC100826494 (vacuolar iron transporter 1.2)
